Organism: Streptomyces tirandamycinicus. Proteins placed by automatic annotation (unreviewed entries).

Sub-pathway: 1-deoxy-D-xylulose 5-phosphate from D-glyceraldehyde 3-phosphate and pyruvate
Step 1 of 1: 1-deoxy-D-xylulose-5-phosphate synthase (EC 2.2.1.7). Genes: dxs (DDW44_24410, A0A2S1SYW4)
  D-glyceraldehyde 3-phosphate + pyruvate + H(+) = 1-deoxy-D-xylulose 5-phosphate + CO2 [RHEA:12605]

Pathway: 1-deoxy-D-xylulose 5-phosphate biosynthesis (metabolic intermediate biosynthesis) in Streptomyces tirandamycinicus.
